(R)-mevalonate degradation in Maribacter hydrothermalis

Class: Metabolic intermediate metabolism. Proteins placed by automatic annotation (unreviewed entries).

Sub-pathway: (S)-3-hydroxy-3-methylglutaryl-CoA from (R)-mevalonate
Step 1 of 1: hydroxymethylglutaryl-CoA reductase (EC 1.1.1.88). Genes: A9200_12175 (A0A1B7YXX7)
  (R)-mevalonate + 2 NAD(+) + CoA = (3S)-3-hydroxy-3-methylglutaryl-CoA + 2 NADH + 2 H(+) [RHEA:14833]
